CDP-diacylglycerol biosynthesis in Lachancea dasiensis

Class: Phospholipid metabolism. Proteins placed by automatic annotation (unreviewed entries).

Sub-pathway: CDP-diacylglycerol from sn-glycerol 3-phosphate
Step 3 of 3: phosphatidate cytidylyltransferase (EC 2.7.7.41). Genes: LADA_0B08196G (A0A1G4IUD3)
  a 1,2-diacyl-sn-glycero-3-phosphate + CTP + H(+) = a CDP-1,2-diacyl-sn-glycerol + diphosphate [RHEA:16229]

Not placed at a step:
Other members. Genes: LADA_0H02344G (A0A1G4JZN9)
